L-lysine biosynthesis via DAP pathway in Micromonospora citrea

Class: Amino-acid biosynthesis. Proteins placed by automatic annotation (unreviewed entries).

Sub-pathway: (S)-tetrahydrodipicolinate from L-aspartate
Step 1 of 4: aspartate kinase (EC 2.7.2.4). Genes: GA0070606_3541 (A0A1C6V7W9)
  L-aspartate + ATP = 4-phospho-L-aspartate + ADP [RHEA:23776]
Step 2 of 4: aspartate-semialdehyde dehydrogenase (EC 1.2.1.11). Genes: asd (GA0070606_3542, A0A1C6V6T8), asd (GA0070606_4471, A0A1C6VL69)
  L-aspartate 4-semialdehyde + phosphate + NADP(+) = 4-phospho-L-aspartate + NADPH + H(+) [RHEA:24284]
Step 3 of 4: 4-hydroxy-tetrahydrodipicolinate synthase (EC 4.3.3.7). Genes: dapA (GA0070606_1746, A0A1C6UAK3)
  L-aspartate 4-semialdehyde + pyruvate = (2S,4S)-4-hydroxy-2,3,4,5-tetrahydrodipicolinate + H2O + H(+) [RHEA:34171]
Step 4 of 4: 4-hydroxy-tetrahydrodipicolinate reductase (EC 1.17.1.8). Genes: dapB (GA0070606_1756, A0A1C6UBD8)
  (S)-2,3,4,5-tetrahydrodipicolinate + NADP(+) + H2O = (2S,4S)-4-hydroxy-2,3,4,5-tetrahydrodipicolinate + NADPH + H(+) [RHEA:35331]
  (S)-2,3,4,5-tetrahydrodipicolinate + NAD(+) + H2O = (2S,4S)-4-hydroxy-2,3,4,5-tetrahydrodipicolinate + NADH + H(+) [RHEA:35323]

Sub-pathway: LL-2,6-diaminopimelate from (S)-tetrahydrodipicolinate (succinylase route)
Step 1 of 3: 2,3,4,5-tetrahydropyridine-2,6-dicarboxylate N-succinyltransferase (EC 2.3.1.117). Genes: dapD (GA0070606_4189, A0A1C6VHF7)
  (S)-2,3,4,5-tetrahydrodipicolinate + succinyl-CoA + H2O = (S)-2-succinylamino-6-oxoheptanedioate + CoA [RHEA:17325]

Sub-pathway: DL-2,6-diaminopimelate from LL-2,6-diaminopimelate
Step 1 of 1: diaminopimelate epimerase (EC 5.1.1.7). Genes: dapF (GA0070606_1688, A0A1C6UA40)
  (2S,6S)-2,6-diaminopimelate = meso-2,6-diaminopimelate [RHEA:15393]

Sub-pathway: L-lysine from DL-2,6-diaminopimelate
Step 1 of 1: diaminopimelate decarboxylase (EC 4.1.1.20). Genes: lysA (GA0070606_4348, A0A1C6VJQ4)
  meso-2,6-diaminopimelate + H(+) = L-lysine + CO2 [RHEA:15101]
